Organism: Kineobactrum salinum. Proteins placed by automatic annotation (unreviewed entries).

Member: molybdopterin synthase (EC 2.8.1.12). Genes: G3T16_18520 (A0A6C0U4R3)
  2 [molybdopterin-synthase sulfur-carrier protein]-C-terminal-Gly-aminoethanethioate + cyclic pyranopterin phosphate + H2O = molybdopterin + 2 [molybdopterin-synthase sulfur-carrier protein]-C-terminal Gly-Gly + 2 H(+) [RHEA:26333]
Member: molybdopterin molybdotransferase (EC 2.10.1.1). Genes: G3T16_13290 (A0A6C0U728)
  adenylyl-molybdopterin + molybdate = Mo-molybdopterin + AMP + H(+) [RHEA:35047]
Member: GTP 3',8-cyclase (EC 4.1.99.22). Genes: moaA (G3T16_11240, A0A6C0U1W7), moaA (G3T16_07275, A0A6C0U701)
  GTP + AH2 + S-adenosyl-L-methionine = (8S)-3',8-cyclo-7,8-dihydroguanosine 5'-triphosphate + 5'-deoxyadenosine + L-methionine + A + H(+) [RHEA:49576]
Member: cyclic pyranopterin monophosphate synthase (EC 4.6.1.17). Genes: moaC (G3T16_18510, A0A6C0U6X3)
  (8S)-3',8-cyclo-7,8-dihydroguanosine 5'-triphosphate = cyclic pyranopterin phosphate + diphosphate [RHEA:49580]
Other members. Genes: moaB (G3T16_13285, A0A6C0U9B6)

Pathway: molybdopterin biosynthesis (cofactor biosynthesis) in Kineobactrum salinum.
